Aminoacyl-tRNA synthetases in Candidatus Campbellbacteria bacterium GW2011 OD1 34 28

Genome GCA_001029775.1 (Other_Bacteria); 21 of 26 orthologous groups present.

- AlaS, Alanyl-tRNA synthetase (COG0013; EC 6.1.1.7): UR58_C0001G0428 (AKM84145.1, 585 aa)
  tRNA(Ala) + L-alanine + ATP = L-alanyl-tRNA(Ala) + AMP + diphosphate
- ArgS, Arginyl-tRNA synthetase (COG0018; EC 6.1.1.19): UR58_C0001G0306 (AKM84023.1, 566 aa)
  tRNA(Arg) + L-arginine + ATP = L-arginyl-tRNA(Arg) + AMP + diphosphate
- AspS, Aspartyl-tRNA synthetase (COG0173; EC 6.1.1.12): UR58_C0001G0581 (AKM84298.1, 469 aa)
  tRNA(Asp) + L-aspartate + ATP = L-aspartyl-tRNA(Asp) + AMP + diphosphate
- CysS, Cysteinyl-tRNA synthetase (COG0215; EC 6.1.1.16): UR58_C0001G0531 (AKM84248.1, 478 aa)
  tRNA(Cys) + L-cysteine + ATP = L-cysteinyl-tRNA(Cys) + AMP + diphosphate
- GatA, Asp-tRNAAsn/Glu-tRNAGln amidotransferase A subunit or related amidase (COG0154; EC 6.3.5.7): UR58_C0001G0094 (AKM83811.1, 476 aa)
  L-glutamyl-tRNA(Gln) + L-glutamine + ATP + H2O = L-glutaminyl-tRNA(Gln) + L-glutamate + ADP + phosphate + H(+)
- GatB, Asp-tRNAAsn/Glu-tRNAGln amidotransferase B subunit (COG0064): UR58_C0001G0359 (AKM84076.1, 472 aa)
- GatC, Asp-tRNAAsn/Glu-tRNAGln amidotransferase C subunit (COG0721): UR58_C0001G0096 (AKM83813.1, 92 aa)
- GRS1, Glycyl-tRNA synthetase (COG0423; EC 6.1.1.14): UR58_C0001G0313 (AKM84030.1, 458 aa)
  tRNA(Gly) + glycine + ATP = glycyl-tRNA(Gly) + AMP + diphosphate
- HisS, Histidyl-tRNA synthetase (COG0124; EC 6.1.1.21): UR58_C0001G0519 (AKM84236.1, 379 aa), UR58_C0001G0679 (AKM84396.1, 429 aa)
  tRNA(His) + L-histidine + ATP = L-histidyl-tRNA(His) + AMP + diphosphate + H(+)
- IleS, Isoleucyl-tRNA synthetase (COG0060; EC 6.1.1.5): UR58_C0001G0310 (AKM84027.1, 1196 aa)
  tRNA(Ile) + L-isoleucine + ATP = L-isoleucyl-tRNA(Ile) + AMP + diphosphate
- LeuS, Leucyl-tRNA synthetase (COG0495; EC 6.1.1.4): UR58_C0001G0605 (AKM84322.1, 818 aa)
  tRNA(Leu) + L-leucine + ATP = L-leucyl-tRNA(Leu) + AMP + diphosphate
- LysS, Lysyl-tRNA synthetase (class I) (COG1384; EC 6.1.1.6): UR58_C0001G0411 (AKM84128.1, 536 aa)
  tRNA(Lys) + L-lysine + ATP = L-lysyl-tRNA(Lys) + AMP + diphosphate
- MetG, Methionyl-tRNA synthetase (COG0143; EC 6.1.1.10): UR58_C0001G0318 (AKM84035.1, 476 aa)
  tRNA(Met) + L-methionine + ATP = L-methionyl-tRNA(Met) + AMP + diphosphate
- PheS, Phenylalanyl-tRNA synthetase alpha subunit (COG0016; EC 6.1.1.20): UR58_C0001G0694 (AKM84411.1, 244 aa)
  tRNA(Phe) + L-phenylalanine + ATP = L-phenylalanyl-tRNA(Phe) + AMP + diphosphate + H(+)
- PheT, Phenylalanyl-tRNA synthetase beta subunit (COG0072; EC 6.1.1.20): UR58_C0001G0693 (AKM84410.1, 777 aa)
  tRNA(Phe) + L-phenylalanine + ATP = L-phenylalanyl-tRNA(Phe) + AMP + diphosphate + H(+)
- ProS, Prolyl-tRNA synthetase (COG0442; EC 6.1.1.15): UR58_C0001G0405 (AKM84122.1, 410 aa)
  tRNA(Pro) + L-proline + ATP = L-prolyl-tRNA(Pro) + AMP + diphosphate
- SerS, Seryl-tRNA synthetase (COG0172; EC 6.1.1.11): UR58_C0001G0476 (AKM84193.1, 421 aa)
  (1) tRNA(Ser) + L-serine + ATP = L-seryl-tRNA(Ser) + AMP + diphosphate + H(+). (2) tRNA(Sec) + L-serine + ATP = L-seryl-tRNA(Sec) + AMP + diphosphate + H(+)
- TrpS, Tryptophanyl-tRNA synthetase (COG0180; EC 6.1.1.2): UR58_C0001G0444 (AKM84161.1, 321 aa)
  tRNA(Trp) + L-tryptophan + ATP = L-tryptophyl-tRNA(Trp) + AMP + diphosphate + H(+)
- TyrS, Tyrosyl-tRNA synthetase (COG0162; EC 6.1.1.1): UR58_C0001G0571 (AKM84288.1, 395 aa)
  tRNA(Tyr) + L-tyrosine + ATP = L-tyrosyl-tRNA(Tyr) + AMP + diphosphate + H(+)
- ThrS, Threonyl-tRNA synthetase (COG0441; EC 6.1.1.3): UR58_C0001G0421 (AKM84138.1, 581 aa)
  tRNA(Thr) + L-threonine + ATP = L-threonyl-tRNA(Thr) + AMP + diphosphate + H(+)
- ValS, Valyl-tRNA synthetase (COG0525; EC 6.1.1.9): UR58_C0001G0673 (AKM84390.1, 740 aa)
  tRNA(Val) + L-valine + ATP = L-valyl-tRNA(Val) + AMP + diphosphate
Not found in this genome: AsnS (COG0017), GlyS (COG0751), GlyQ (COG0752), LysU (COG1190), SepRS (COG2024)
